Organism: Triticum urartu

Inferred computationally, by protein orthology, from the curated rice pathway; names of forms and residue numbers follow that pathway's proteins.

Steps in order:

Step 1. Glutamate--cysteine ligase
L-Cys + L-Glu + ATP → gGluCys + Pi + ADP
Takes place in: cytosol
Catalyst: GSH1, glutamate-cysteine ligase activity (EC 6.3.2.2)
Where:
  L-Cys = L-cysteine zwitterion
  L-Glu = L-glutamate(1-)
  gGluCys = L-gamma-glutamyl-L-cysteinate(1-)
Follows, from another pathway: 5-oxoprolinase (ATP-hydrolysing)
Leads to: step 2

Step 2. glutathione synthetase
gGluCys + ATP + Gly → GSH + Pi + ADP
Takes place in: cytosol
Catalyst: Glutathione synthase., glutathione synthase activity (EC 6.3.2.3)
Where:
  Gly = glycine zwitterion
  GSH = glutathionate(1-)
  Glutathione synthase. = any of LOC125508277, Homologues of glutathione synthetase (LOC_OS11G42350.1), TuG1812G0700004746.01
  Homologues of glutathione synthetase (LOC_OS11G42350.1) = any of LOC125516151

Genes (4): GSH1, LOC125508277, LOC125516151, TuG1812G0700004746.01

Pathway: Glutathione biosynthesis
Plant Reactome R-TUR-1119483

Part of: Cofactor biosyntheses